Organism: Gallus gallus

Inferred computationally, by protein orthology, from the curated human pathway; names of forms and residue numbers follow that pathway's proteins.

Steps (the source gives no order):

Step 1: Deglycosylation complex hydrolyses N-glycans from unfolded glycoproteins
Inputs: H2O + Ub-unfolded protein:(GlcNAc)2 (Man)9-5
Outputs: (GlcNAc)2 (Man)9-5 + unfolded protein
Location: cytosol
Catalyst: Deglycosylation complex [endoplasmic reticulum membrane], peptide-N4-(N-acetyl-beta-glucosaminyl)asparagine amidase activity (active unit: NGLY1) (EC 3.5.1.52)
Where:
  Ub-unfolded protein:(GlcNAc)2 (Man)9-5 = complex of unfolded protein:(GlcNAc)2 (Man)9-5, ubiquitin
  unfolded protein:(GlcNAc)2 (Man)9-5 = any of unfolded protein:(GlcNAc)2 (Man)9, unfolded protein:(GlcNAc)2 (Man)5, unfolded protein:(GlcNAc)2 (Man)8a, unfolded protein:(GlcNAc)2 (Man)8b, unfolded protein:(GlcNAc)2 (Man)8c
  unfolded protein:(GlcNAc)2 (Man)9 = complex of unfolded protein, (GlcNAc)2 (Man)9
  (GlcNAc)2 (Man)9 = N-{alpha-Man-(1->3)-[alpha-Man-(1->2)-alpha-Man-(1->6)]-alpha-Man-(1->6)-[alpha-Man-(1->6)-[alpha-Man-(1->2)-alpha-Man-(1->2)]-alpha-Man-(1->3)]-beta-Man-(1->4)-beta-GlcnAc-(1->4)-beta-GlcNAc}-L-Asn residue
  unfolded protein:(GlcNAc)2 (Man)5 = complex of (GlcNAc)2 (Man)5, unfolded protein
  (GlcNAc)2 (Man)5 = N-{alpha-Man-(1->3)-[alpha-Man-(1->3)-[alpha-Man-(1->6)]-alpha-Man-(1->6)]-beta-Man-(1->4)-beta-GlcNAc-(1->4)-beta-GlcNac}-L-Asn residue
  unfolded protein:(GlcNAc)2 (Man)8a = complex of unfolded protein, (GlcNAc)2 (Man)8a
  (GlcNAc)2 (Man)8a = N(4)-{alpha-D-Man-(1->2)-alpha-D-Man-(1->3)-[alpha-D-Man-(1->2)-alpha-D-Man-(1->3)-[alpha-D-Man-(1->2)-alpha-D-Man-(1->6)]-alpha-D-Man-(1->6)]-beta-D-Man-(1->4)-beta-D-GlcNAc-(1->4)-beta-D-GlcNAc}-Asn residue
  unfolded protein:(GlcNAc)2 (Man)8b = complex of (GlcNAc)2 (Man)8b, unfolded protein
  (GlcNAc)2 (Man)8b = N(4)-{alpha-D-Manp-(1->2)-alpha-D-Manp-(1->2)-alpha-D-Manp-(1->3)-[alpha-D-Manp-(1->3)-[alpha-D-Manp-(1->2)-alpha-D-Manp-(1->6)]-alpha-D-Manp-(1->6)]-beta-D-Manp-(1->4)-beta-D-GlcpNAc-(1->4)-beta-D-GlcpNAc}-Asn residue
  unfolded protein:(GlcNAc)2 (Man)8c = complex of (GlcNAc)2 (Man)8c, unfolded protein
  (GlcNAc)2 (Man)8c = N(4)-{alpha-D-Man-(1->2)-alpha-D-Man-(1->2)-alpha-D-Man-(1->3)-[alpha-D-Man-(1->6)-[alpha-D-Man-(1->2)-alpha-D-Man-(1->3)]-alpha-D-Man-(1->6)]-beta-D-Man-(1->4)-beta-D-GlcNAc-(1->4)-beta-D-GlcNAc}-Asn residue
  ubiquitin = any of UBA52(1-76), ubiquitin (RPS27A), RPS27A(1-76)
  (GlcNAc)2 (Man)9-5 = any of (GlcNAc)2 (Man)5, (GlcNAc)2 (Man)8a, (GlcNAc)2 (Man)8b, (GlcNAc)2 (Man)8c, (GlcNAc)2 (Man)9
  Deglycosylation complex = complex of DERL1 (RCJMB04_2c17), NGLY1, PSMC1, RAD23B, VCP hexamer, Ghost homologue of UBXN1, AMFR
  VCP hexamer = complex of 6 VCP
References, PMID: 15358861, 15362974, 16168377, 26611529, 15215856, 16055502
Follows, from another pathway: Ub-unfolded protein:(GlcNAc)2 (Man)9-5 translocates from ERQC to cytosol

Step 2: ENGASE hydrolyses unfolded protein:(GlcNAc)2 (Man(9-5)
Inputs: H2O + Ub-unfolded protein:(GlcNAc)2 (Man)9-5
Outputs: unfolded protein:GlcNAc + GlcNAc (Man)9-5
Location: cytosol
Catalyst: ENGASE, mannosyl-glycoprotein endo-beta-N-acetylglucosaminidase activity (EC 3.2.1.96)
Where:
  GlcNAc (Man)9-5 = any of GlcNAc (Man)5, GlcNAc (Man)8a, GlcNAc (Man)8b, GlcNAc (Man)8c, GlcNAc (Man)9
  GlcNAc (Man)5 = alpha-D-Man-(1->3)-[alpha-D-Man-(1->3)-[alpha-D-Man-(1->6)]-alpha-D-Man-(1->6)]-beta-D-Man-(1->4)-beta-D-GlcNAc
  GlcNAc (Man)8a = alpha-D-Man-(1->2)-alpha-D-Man-(1->3)-[alpha-D-Man-(1->2)-alpha-D-Man-(1->3)-[alpha-D-Man-(1->2)-alpha-D-Man-(1->6)]-alpha-D-Man-(1->6)]-beta-D-Man-(1->4)-beta-D-GlcNAc
  GlcNAc (Man)8b = alpha-D-Man-(1->2)-alpha-D-Man-(1->2)-alpha-D-Man-(1->3)-[alpha-D-Man-(1->3)-[alpha-D-Man-(1->2)-alpha-D-Man-(1->6)]-alpha-D-Man-(1->6)]-beta-D-Man-(1->4)-beta-D-GlcNAc
  GlcNAc (Man)8c = alpha-D-Man-(1->2)-alpha-D-Man-(1->2)-alpha-D-Man-(1->3)-[alpha-D-Man-(1->6)-[alpha-D-Man-(1->2)-alpha-D-Man-(1->3)]-alpha-D-Man-(1->6)]-beta-D-Man-(1->4)-beta-D-GlcNAc
  GlcNAc (Man)9 = alpha-D-Man-(1->2)-alpha-D-Man-(1->2)-alpha-D-Man-(1->3)-[alpha-D-Man-(1->2)-alpha-D-Man-(1->3)-[alpha-D-Man-(1->2)-alpha-D-Man-(1->6)]-alpha-D-Man-(1->6)]-beta-D-Man-(1->4)-beta-D-GlcNAc
References, PMID: 12114544
Follows, from another pathway: Ub-unfolded protein:(GlcNAc)2 (Man)9-5 translocates from ERQC to cytosol

Genes (sub-pathways included) (12): AMFR, CALR, CANX, ENGASE, NGLY1, PDIA3, PSMC1, RAD23B, RCJMB04_2c17, RPS27A, UBA52, VCP

Pathway: N-glycan trimming in the ER and Calnexin/Calreticulin cycle
Reactome R-GGA-532668; GO: protein folding (GO:0006457)

Parent pathway: Asparagine N-linked glycosylation
Child pathways:
- Calnexin/calreticulin cycle

References, PMID: 18303019